Organism: Homo sapiens

Predicted complexes listed under this subunit:
1. [this subunit], PLIN5 [hu.MAP]

Subunit: CFLAR